Gut microbiome atlas model msp_1833: Butanoate metabolism
Organism: unclassified Ruminococcus (metagenomic species pangenome msp_1833)
8 reactions.
The model file names no subsystems; reactions are grouped by the subsystem or pathway that their identifiers have in BiGG, VMH, KEGG or MetaCyc, so a group may be only a fragment of its pathway.

- NAD + CoA + Butanal → NADH + H+ + Butyryl-CoA in the cytosol. butyraldehyde:NAD+ oxidoreductase (CoA-acetylating) (EC 1.2.1.10, 1.2.1.57), no gene assigned.
- Phosphate + H+ + Butyryl-CoA ⇌ CoA + Butanoylphosphate in the cytosol. Butanoyl-CoA:orthophosphate butanoyltransferase (EC 2.3.1.19), no gene assigned.
- NADH + H+ + 4-Oxobutanoate → NAD + 4-Hydroxybutanoate in the cytosol. 4-Hydroxybutanoate:NAD+ oxidoreductase (EC 1.1.1.61), no gene assigned.
- Acetyl-CoA + 4-Hydroxybutanoate ⇌ Acetate + 4-Hydroxybutyryl-CoA in the cytosol. acetyl-CoA: 4-hydroxybutanoate CoA transferase (EC 2.8.3.-), no gene assigned.
- Acetyl-CoA + 2-Hydroxyglutarate ⇌ Acetate + 2-Hydroxyglutaryl-CoA in the cytosol. (E)-Glutaconate CoA-transferase (EC 2.8.3.12), no gene assigned.
- 4-Hydroxybutyryl-CoA ⇌ H2O + 3-Butenoyl-CoA in the cytosol. 4-hydroxybutyryl-CoA dehydratase (EC 4.2.1.120), no gene assigned.
- 3-Butenoyl-CoA ⇌ Crotonyl-CoA in the cytosol. Vinylacetyl-CoA delta3-delta2-isomerase (EC 5.3.3.3), no gene assigned.
- NADH + H+ + DTYL → NAD + ACTN in the cytosol. Acetoin:NAD+ oxidoreductase (EC 1.1.1.5, 1.1.1.4), no gene assigned.